# Cell cycle organisation > DNA replication > elongation > DNA polymerase epsilon complex > non-catalytic component Dpb4

Organism: Avicennia marina
Source: MapMan bin assignment (PLAZA 5.0)

Genes assigned to this bin (1):
- MSTRG.18760

Identifier: 13.2.3.3.3
Parent bin: Cell cycle organisation > DNA replication > elongation > DNA polymerase epsilon complex
